EMBL GEMs Saccharopolyspora erythraea NRRL 2338: 4 hydroxyphenylacetate catabolism
Organism: Saccharopolyspora erythraea NRRL 2338
8 reactions and 4 genes.
The model file names no subsystems; reactions are grouped by the subsystem or pathway that their identifiers have in BiGG, VMH, KEGG or MetaCyc, so a group may be only a fragment of its pathway.

1. 4 hydroxyphenylacetate 3 monooxygenase FADH2, EC 1.14.14.9
   FADH2 + O2 + 4-Hydroxyphenylacetate → FAD + H2O + 3-4-Dihydroxyphenylacetate  (cytosol)
   Genes: thiD [WP_009947954_1]

2. 3 4 dihydroxyphenylacetate 2 3 dioxygenase, EC 1.13.11.15
   O2 + 3-4-Dihydroxyphenylacetate → H+ + 2-Hydroxy-5-carboxymethylmuconate-Semialdehyde  (cytosol)

3. 4 carboxy 2 hydroxymuconate 6 semialdehyde dehydrogenase, EC 1.2.1.60
   H2O + NAD+ + 2-Hydroxy-5-carboxymethylmuconate-Semialdehyde → 2 H+ + NADH + 5-Carboxymethyl-2-hydroxymuconate  (cytosol)
   Genes: SACE_RS01680 [WP_009946510_1]

4. 5 carboxymethyl 2 hydroxymuconate delta isomerase, EC 5.3.3.10
   5-Carboxymethyl-2-hydroxymuconate → 5-Carboxy-2-oxohept-3-enedioate  (cytosol)

5. 5 carboxy 2 oxohept 3 enedioate decarboxylation
   H+ + 5-Carboxy-2-oxohept-3-enedioate → CO2 + 2-Hydroxyhepta-2-4-dienedioate  (cytosol)
   Genes: SACE_RS12780 [WP_009948607_1]

6. 2hh24dd hydratase
   H2O + 2-Hydroxyhepta-2-4-dienedioate → 4-Hydroxy-2-ketopimelate  (cytosol)

7. 4h2kpi Lyase, EC 4.1.2.52
   4-Hydroxy-2-ketopimelate → Pyruvate + Succinic semialdehyde  (cytosol)
   Genes: SACE_RS03435 [WP_009950550_1]

8. 4 hydroxyphenylacetate 3 monooxygenase nadh, EC 1.14.14.9
   H+ + NADH + O2 + 4-Hydroxyphenylacetate → H2O + NAD+ + 3-4-Dihydroxyphenylacetate  (cytosol)
   Genes: thiD [WP_009947954_1]

Genes: SACE_RS03435, thiD, SACE_RS01680, SACE_RS12780